Secondary metabolism > phenolics > flavonoid biosynthesis > flavones
Spirodela polyrhiza, MapMan bin assignment (MapMan store resource 545)

Identifier: 9.2.2.4
Parent bin: Secondary metabolism > phenolics > flavonoid biosynthesis
Child terms with annotated genes: Secondary metabolism > phenolics > flavonoid biosynthesis > flavones > type-I flavone synthase (2)

Secondary metabolism > phenolics > flavonoid biosynthesis > flavones > type-I flavone synthase (2):
spipo11g0037100, spipo1g0077200
